Fatty acids biosynthesis in Marinagarivorans cellulosilyticus GE09

Genome GCF_021655555.1 (Gammaproteobacteria); 13 of 15 orthologous groups present.

- AccA, Acetyl-CoA carboxylase alpha subunit (COG0825; EC 6.4.1.2): MARGE09_RS04965 (WP_236986245.1, 316 aa)
  hydrogencarbonate + acetyl-CoA + ATP = malonyl-CoA + ADP + phosphate + H(+)
- AccB, Biotin carboxyl carrier protein (COG0511): MARGE09_RS02610 (WP_236985804.1, 152 aa), MARGE09_RS10775 (WP_236981816.1, 532 aa), MARGE09_RS14935 (WP_236983173.1, 298 aa), MARGE09_RS17700 (WP_236984233.1, 594 aa)
- AccC, Biotin carboxylase (COG0439; EC 6.3.4.14): MARGE09_RS02605 (WP_236987438.1, 448 aa), MARGE09_RS18140 (WP_236984400.1, 399 aa)
  N(6)-biotinyl-L-lysyl-[protein] + hydrogencarbonate + ATP = N(6)-carboxybiotinyl-L-lysyl-[protein] + ADP + phosphate + H(+)
- AccD, Acetyl-CoA carboxylase beta subunit (COG0777; EC 6.4.1.2): MARGE09_RS10350 (WP_236987255.1, 289 aa)
  hydrogencarbonate + acetyl-CoA + ATP = malonyl-CoA + ADP + phosphate + H(+)
- FabD, Malonyl CoA-acyl carrier protein transacylase (COG0331; EC 2.3.1.39): MARGE09_RS04920 (WP_236986237.1, 307 aa), MARGE09_RS06395 (WP_236986516.1, 1069 aa)
  holo-[ACP] + malonyl-CoA = malonyl-[ACP] + CoA
- FabG, 3-oxoacyl-[acyl-carrier-protein] reductase (COG1028; EC 1.1.1.100): MARGE09_RS02105 (WP_236985713.1, 256 aa), MARGE09_RS03925 (WP_236986053.1, 273 aa), MARGE09_RS04215 (WP_236986106.1, 265 aa), MARGE09_RS04925 (WP_236986238.1, 247 aa), MARGE09_RS05340 (WP_236986315.1, 243 aa), MARGE09_RS06370 (WP_236986511.1, 3796 aa), MARGE09_RS06455 (WP_236986527.1, 245 aa), MARGE09_RS06465 (WP_236986529.1, 249 aa), MARGE09_RS07170 (WP_236986658.1, 249 aa), MARGE09_RS10785 (WP_236981819.1, 247 aa), MARGE09_RS10990 (WP_236981877.1, 252 aa), MARGE09_RS12040 (WP_236982230.1, 267 aa), MARGE09_RS13190 (WP_236982586.1, 235 aa), MARGE09_RS14720 (WP_236983110.1, 263 aa), MARGE09_RS17675 (WP_236984222.1, 255 aa)
  a (3R)-hydroxyacyl-[ACP] + NADP(+) = a 3-oxoacyl-[ACP] + NADPH + H(+)
- FabA, 3-hydroxymyristoyl/3-hydroxydecanoyl-[acyl carrier protein] dehydratase (COG0764; EC 4.2.1.59): MARGE09_RS04880 (WP_236986229.1, 174 aa), MARGE09_RS05265 (WP_236986300.1, 114 aa), MARGE09_RS05305 (WP_236986308.1, 141 aa), MARGE09_RS08850 (WP_236986970.1, 146 aa)
  a (3R)-hydroxyacyl-[ACP] = a (2E)-enoyl-[ACP] + H2O
- FabB, 3-oxoacyl-[acyl-carrier-protein] synthase (COG0304; EC 2.3.1.41): MARGE09_RS04875 (WP_236986228.1, 404 aa), MARGE09_RS04935 (WP_236986239.1, 414 aa), MARGE09_RS05255 (WP_236986298.1, 398 aa), MARGE09_RS05345 (WP_236986316.1, 408 aa), MARGE09_RS11875 (WP_275068719.1, 641 aa)
  a fatty acyl-[ACP] + malonyl-[ACP] + H(+) = a 3-oxoacyl-[ACP] + holo-[ACP] + CO2
- PaaJ, Acetyl-CoA acetyltransferase (COG0183; EC 2.3.1.9): MARGE09_RS03440 (WP_236985960.1, 390 aa), MARGE09_RS04970 (WP_236986246.1, 395 aa), MARGE09_RS11890 (WP_236982173.1, 392 aa)
  2 acetyl-CoA = acetoacetyl-CoA + CoA
- FadB, 3-hydroxyacyl-CoA dehydrogenase (COG1250; EC 1.1.1.35): MARGE09_RS11885 (WP_236982171.1, 718 aa)
  a (3S)-3-hydroxyacyl-CoA + NAD(+) = a 3-oxoacyl-CoA + NADH + H(+)
- CaiD, Enoyl-CoA hydratase/carnithine racemase (COG1024; EC 4.2.1.17;EC 4.2.1.149): MARGE09_RS03920 (WP_236986052.1, 261 aa), MARGE09_RS11885 (WP_236982171.1, 718 aa), MARGE09_RS13500 (WP_236982677.1, 570 aa)
  (1) a 4-saturated-(3S)-3-hydroxyacyl-CoA = a (3E)-enoyl-CoA + H2O. (2) a (3S)-3-hydroxyacyl-CoA = a (2E)-enoyl-CoA + H2O; (R)-carnitinyl-CoA = crotonobetainyl-CoA + H2O
- CaiA, Acyl-CoA dehydrogenase (COG1960; EC 1.3.99.-): MARGE09_RS11670 (WP_236982096.1, 605 aa), MARGE09_RS16550 (WP_236983780.1, 596 aa), MARGE09_RS19775 (WP_236984864.1, 392 aa)
- AcpP, Acyl carrier protein (COG0236): MARGE09_RS04930 (WP_053980485.1, 78 aa), MARGE09_RS05300 (WP_236986307.1, 94 aa), MARGE09_RS06370 (WP_236986511.1, 3796 aa), MARGE09_RS06385 (WP_236986514.1, 2130 aa)
Not found in this genome: FabH (COG0332), FabI (COG0623)
